A KEGG organism pathway
Organism: Fervidicoccus fontis (Prokaryotes > Archaea > Thermoproteota > Fervidicoccus)
Projected from a reference pathway through KEGG orthologs, so not all of it need apply to this organism.

[Reactions]
Ubiquinone + NADH + H+ => Ubiquinol + NAD+. Ubiquinone + NADH + H+ + 4 H+ <=> Ubiquinol + NAD+ + 4 H+ (R11945, EC 7.1.1.2). Catalysed by NADH-quinone oxidoreductase subunit A: FFONT_1348; NADH-quinone oxidoreductase subunit B: FFONT_1349; NADH-quinone oxidoreductase subunit D: FFONT_1351; NADH-quinone oxidoreductase subunit I: FFONT_1353; NADH-quinone oxidoreductase subunit J: FFONT_1354; NADH-quinone oxidoreductase subunit K: FFONT_1355; NADH-quinone oxidoreductase subunit L: FFONT_1357; NADH-quinone oxidoreductase subunit N: FFONT_1358; NADH-quinone oxidoreductase subunit L/M: FFONT_1356.

[Other genes on the map]
FFONT_0671: protoheme IX farnesyltransferase [K02257; EC 2.5.1.141]
FFONT_0952: V-type ATP synthase subunit A [K02117; EC 7.1.2.2, 7.2.2.1]
FFONT_0951: V-type ATP synthase subunit B [K02118]
FFONT_0950: V-type ATP synthase subunit D [K02120]
FFONT_1309: hypothetical protein [K02107]
FFONT_0955: V-type ATP synthase subunit I [K02123]
FFONT_0948: V-type ATP synthase subunit K [K02124]
FFONT_0721: plasma-membrane proton-efflux P-type ATPase [K01535; EC 7.1.2.1]

This pathway is Oxidative phosphorylation - Fervidicoccus fontis.
KEGG pathway ffo00190
Class: Metabolism > Energy metabolism
